Protoporphyrin-IX biosynthesis in Rhodomicrobium vannielii ATCC 17100

Class: Porphyrin-containing compound metabolism. Proteins placed by automatic annotation (unreviewed entries).

Sub-pathway: 5-aminolevulinate from glycine
Step 1 of 1: 5-aminolevulinate synthase (EC 2.3.1.37). Genes: Rvan_3500 (E3I431)
  succinyl-CoA + glycine + H(+) = 5-aminolevulinate + CO2 + CoA [RHEA:12921]

Sub-pathway: coproporphyrinogen-III from 5-aminolevulinate
Step 1 of 4: porphobilinogen synthase (EC 4.2.1.24). Genes: Rvan_0866 (E3I1S3)
  2 5-aminolevulinate = porphobilinogen + 2 H2O + H(+) [RHEA:24064]
Step 2 of 4: hydroxymethylbilane synthase (EC 2.5.1.61). Genes: hemC (Rvan_2213, E3I377)
  4 porphobilinogen + H2O = hydroxymethylbilane + 4 NH4(+) [RHEA:13185]
Step 3 of 4: uroporphyrinogen-III synthase (EC 4.2.1.75). Genes: Rvan_2212 (E3I376)
  hydroxymethylbilane = uroporphyrinogen III + H2O [RHEA:18965]
Step 4 of 4: uroporphyrinogen decarboxylase (EC 4.1.1.37). Genes: hemE (Rvan_2692, E3I7I4)
  uroporphyrinogen III + 4 H(+) = coproporphyrinogen III + 4 CO2 [RHEA:19865]

Sub-pathway: protoporphyrinogen-IX from coproporphyrinogen-III (AdoMet route)
Step 1 of 1: coproporphyrinogen dehydrogenase (EC 1.3.98.3). Genes: Rvan_0728 (E3I0J4)
  coproporphyrinogen III + 2 S-adenosyl-L-methionine = protoporphyrinogen IX + 2 5'-deoxyadenosine + 2 L-methionine + 2 CO2 [RHEA:15425]

Sub-pathway: protoporphyrinogen-IX from coproporphyrinogen-III (O2 route)
Step 1 of 1: coproporphyrinogen oxidase (EC 1.3.3.3). Genes: hemF (Rvan_1297, E3I5A9)
  coproporphyrinogen III + O2 + 2 H(+) = protoporphyrinogen IX + 2 CO2 + 2 H2O [RHEA:18257]

Sub-pathway: protoporphyrin-IX from protoporphyrinogen-IX
Step 1 of 1. Genes: Rvan_2693 (E3I7I5)
  protoporphyrinogen IX + 3 A = protoporphyrin IX + 3 AH2 [RHEA:62000]
